Organism: Coffea canephora
Source: PlantRegMap
Method: promoter scan with the factor's binding motif, no further support

Genes with the motif in their promoter (795):
Cc00_g00080, Cc00_g00370, Cc00_g01180, Cc00_g01450, Cc00_g02000, Cc00_g02150, Cc00_g02410, Cc00_g02600, Cc00_g02720, Cc00_g03330, Cc00_g03380, Cc00_g03530, Cc00_g04170, Cc00_g04670, Cc00_g04800, Cc00_g05090, Cc00_g05220, Cc00_g05940, Cc00_g06870, Cc00_g06990, Cc00_g07030, Cc00_g07230, Cc00_g07240, Cc00_g08280, Cc00_g08560,
Cc00_g08980, Cc00_g10570, Cc00_g10850, Cc00_g10910, Cc00_g11020, Cc00_g11120, Cc00_g12620, Cc00_g12830, Cc00_g13160, Cc00_g13370, Cc00_g13530, Cc00_g13570, Cc00_g13820, Cc00_g13850, Cc00_g13920, Cc00_g14490, Cc00_g15000, Cc00_g15020, Cc00_g15590, Cc00_g15750, Cc00_g15810, Cc00_g17540, Cc00_g17720, Cc00_g17990, Cc00_g18070,
Cc00_g18140, Cc00_g18290, Cc00_g18880, Cc00_g19200, Cc00_g19420, Cc00_g19630, Cc00_g20360, Cc00_g20480, Cc00_g20580, Cc00_g20600, Cc00_g20780, Cc00_g20850, Cc00_g21030, Cc00_g21060, Cc00_g21680, Cc00_g21980, Cc00_g22170, Cc00_g22480, Cc00_g22780, Cc00_g23410, Cc00_g23730, Cc00_g24100, Cc00_g24560, Cc00_g24950, Cc00_g25150,
Cc00_g25600, Cc00_g25640, Cc00_g25840, Cc00_g26080, Cc00_g26150, Cc00_g27270, Cc00_g27340, Cc00_g28130, Cc00_g28180, Cc00_g29000, Cc00_g29200, Cc00_g29590, Cc00_g30210, Cc00_g30240, Cc00_g30280, Cc00_g30730, Cc00_g30810, Cc00_g30910, Cc00_g31800, Cc00_g32120, Cc00_g32440, Cc00_g32530, Cc00_g32870, Cc00_g33100, Cc00_g33520,
Cc00_g34950, Cc00_g35720, Cc00_g35780, Cc00_g35840, Cc01_g00360, Cc01_g00960, Cc01_g01030, Cc01_g01180, Cc01_g01210, Cc01_g01290, Cc01_g01480, Cc01_g01500, Cc01_g01920, Cc01_g01930, Cc01_g02640, Cc01_g02660, Cc01_g03330, Cc01_g03410, Cc01_g03520, Cc01_g03840, Cc01_g04250, Cc01_g04260, Cc01_g04720, Cc01_g05040, Cc01_g05360,
Cc01_g06020, Cc01_g06510, Cc01_g06590, Cc01_g07160, Cc01_g07320, Cc01_g07540, Cc01_g07550, Cc01_g08170, Cc01_g08410, Cc01_g08760, Cc01_g08870, Cc01_g09220, Cc01_g09310, Cc01_g09430, Cc01_g09490, Cc01_g09590, Cc01_g09710, Cc01_g09740, Cc01_g10070, Cc01_g10590, Cc01_g10760, Cc01_g10820, Cc01_g11270, Cc01_g11280, Cc01_g11340,
Cc01_g11350, Cc01_g11360, Cc01_g11420, Cc01_g11680, Cc01_g13240, Cc01_g13550, Cc01_g13580, Cc01_g13620, Cc01_g13940, Cc01_g14180, Cc01_g14330, Cc01_g14640, Cc01_g15180, Cc01_g15510, Cc01_g15540, Cc01_g17050, Cc01_g17420, Cc01_g17570, Cc01_g17890, Cc01_g18300, Cc01_g18450, Cc01_g18880, Cc01_g19680, Cc01_g19700, Cc01_g20100,
Cc01_g20440, Cc01_g20490, Cc01_g20860, Cc01_g21100, Cc02_g00190, Cc02_g00230, Cc02_g00360, Cc02_g00800, Cc02_g00930, Cc02_g00940, Cc02_g02910, Cc02_g03340, Cc02_g03890, Cc02_g04450, Cc02_g05240, Cc02_g05570, Cc02_g05620, Cc02_g06000, Cc02_g06250, Cc02_g06470, Cc02_g07470, Cc02_g07590, Cc02_g07750, Cc02_g07810, Cc02_g07900,
Cc02_g08880, Cc02_g08980, Cc02_g09210, Cc02_g09230, Cc02_g09350, Cc02_g09850, Cc02_g09870, Cc02_g10550, Cc02_g11050, Cc02_g11320, Cc02_g11420, Cc02_g12500, Cc02_g12740, Cc02_g12890, Cc02_g13490, Cc02_g13780, Cc02_g14310, Cc02_g14740, Cc02_g15140, Cc02_g16460, Cc02_g16870, Cc02_g16900, Cc02_g16920, Cc02_g17510, Cc02_g17860,
Cc02_g18210, Cc02_g18660, Cc02_g18900, Cc02_g19240, Cc02_g19250, Cc02_g19790, Cc02_g19970, Cc02_g20880, Cc02_g21440, Cc02_g22170, Cc02_g22440, Cc02_g23280, Cc02_g23330, Cc02_g23650, Cc02_g23800, Cc02_g25120, Cc02_g25560, Cc02_g25730, Cc02_g25960, Cc02_g26340, Cc02_g26770, Cc02_g27100, Cc02_g27300, Cc02_g27390, Cc02_g28310,
Cc02_g28390, Cc02_g28730, Cc02_g29070, Cc02_g29170, Cc02_g29190, Cc02_g29390, Cc02_g30270, Cc02_g30380, Cc02_g30690, Cc02_g31130, Cc02_g31480, Cc02_g31880, Cc02_g31910, Cc02_g32590, Cc02_g32650, Cc02_g32820, Cc02_g33690, Cc02_g33800, Cc02_g34590, Cc02_g35220, Cc02_g35240, Cc02_g35290, Cc02_g35820, Cc02_g36290, Cc02_g36350,
Cc02_g36820, Cc02_g36850, Cc02_g37020, Cc02_g37670, Cc02_g38000, Cc02_g38050, Cc02_g38270, Cc02_g38970, Cc02_g39400, Cc03_g00030, Cc03_g00410, Cc03_g00450, Cc03_g00720, Cc03_g01130, Cc03_g02340, Cc03_g02810, Cc03_g03140, Cc03_g03490, Cc03_g03530, Cc03_g03670, Cc03_g03920, Cc03_g04060, Cc03_g04100, Cc03_g04770, Cc03_g05310,
Cc03_g06730, Cc03_g06830, Cc03_g06990, Cc03_g07010, Cc03_g07280, Cc03_g07350, Cc03_g07410, Cc03_g07430, Cc03_g07710, Cc03_g08110, Cc03_g08320, Cc03_g09060, Cc03_g09360, Cc03_g09680, Cc03_g10110, Cc03_g10270, Cc03_g10380, Cc03_g10630, Cc03_g10690, Cc03_g10760, Cc03_g10880, Cc03_g11590, Cc03_g11710, Cc03_g12150, Cc03_g12190,
Cc03_g12520, Cc03_g12540, Cc03_g13160, Cc03_g13660, Cc03_g14450, Cc03_g15610, Cc03_g15930, Cc04_g00660, Cc04_g00690, Cc04_g01620, Cc04_g02580, Cc04_g02680, Cc04_g02750, Cc04_g02800, Cc04_g03770, Cc04_g03780, Cc04_g04370, Cc04_g04540, Cc04_g04950, Cc04_g05110, Cc04_g05220, Cc04_g05550, Cc04_g06070, Cc04_g06140, Cc04_g06170,
Cc04_g06220, Cc04_g06240, Cc04_g06280, Cc04_g06370, Cc04_g06610, Cc04_g06650, Cc04_g07060, Cc04_g07210, Cc04_g07270, Cc04_g07500, Cc04_g07820, Cc04_g07930, Cc04_g08370, Cc04_g08520, Cc04_g08570, Cc04_g08730, Cc04_g09150, Cc04_g09890, Cc04_g10650, Cc04_g10660, Cc04_g10920, Cc04_g11440, Cc04_g11500, Cc04_g11580, Cc04_g11640,
Cc04_g11780, Cc04_g11790, Cc04_g11800, Cc04_g12960, Cc04_g13150, Cc04_g13420, Cc04_g13850, Cc04_g13890, Cc04_g13940, Cc04_g14000, Cc04_g14080, Cc04_g15620, Cc04_g15800, Cc04_g16420, Cc04_g17020, Cc05_g00340, Cc05_g00510, Cc05_g01640, Cc05_g01650, Cc05_g01710, Cc05_g02440, Cc05_g02660, Cc05_g02680, Cc05_g02710, Cc05_g03130,
Cc05_g03150, Cc05_g03520, Cc05_g03710, Cc05_g04690, Cc05_g05050, Cc05_g05330, Cc05_g05340, Cc05_g05350, Cc05_g05460, Cc05_g05560, Cc05_g06110, Cc05_g07020, Cc05_g07190, Cc05_g07380, Cc05_g07750, Cc05_g07770, Cc05_g07930, Cc05_g07990, Cc05_g08040, Cc05_g08540, Cc05_g08660, Cc05_g09190, Cc05_g09220, Cc05_g09240, Cc05_g09340,
Cc05_g10000, Cc05_g10120, Cc05_g10330, Cc05_g10340, Cc05_g10840, Cc05_g11380, Cc05_g11570, Cc05_g11840, Cc05_g11850, Cc05_g11990, Cc05_g12200, Cc05_g12540, Cc05_g13400, Cc05_g14760, Cc05_g14900, Cc05_g15030, Cc05_g15140, Cc05_g15230, Cc06_g00030, Cc06_g02700, Cc06_g03810, Cc06_g04330, Cc06_g04640, Cc06_g04950, Cc06_g05280,
Cc06_g05450, Cc06_g05670, Cc06_g05960, Cc06_g06270, Cc06_g06580, Cc06_g07260, Cc06_g07750, Cc06_g08640, Cc06_g08920, Cc06_g09690, Cc06_g09860, Cc06_g10200, Cc06_g10210, Cc06_g10600, Cc06_g10700, Cc06_g10910, Cc06_g11070, Cc06_g12550, Cc06_g12560, Cc06_g12580, Cc06_g12690, Cc06_g12990, Cc06_g13070, Cc06_g13080, Cc06_g13420,
Cc06_g14710, Cc06_g14900, Cc06_g15010, Cc06_g15920, Cc06_g16060, Cc06_g16510, Cc06_g16640, Cc06_g16840, Cc06_g16850, Cc06_g17700, Cc06_g17710, Cc06_g18390, Cc06_g18560, Cc06_g18640, Cc06_g19060, Cc06_g19240, Cc06_g19370, Cc06_g19810, Cc06_g20110, Cc06_g20460, Cc06_g20650, Cc06_g21310, Cc06_g21640, Cc06_g21650, Cc06_g22180,
Cc06_g22550, Cc06_g23300, Cc06_g23540, Cc06_g23620, Cc07_g00350, Cc07_g00440, Cc07_g00580, Cc07_g00770, Cc07_g01250, Cc07_g01320, Cc07_g01400, Cc07_g01970, Cc07_g02290, Cc07_g02400, Cc07_g02670, Cc07_g02770, Cc07_g02910, Cc07_g03270, Cc07_g03790, Cc07_g03900, Cc07_g04070, Cc07_g04120, Cc07_g04410, Cc07_g04690, Cc07_g05120,
Cc07_g05180, Cc07_g05620, Cc07_g06040, Cc07_g06170, Cc07_g07610, Cc07_g07970, Cc07_g08030, Cc07_g08210, Cc07_g08380, Cc07_g08590, Cc07_g09500, Cc07_g09850, Cc07_g10310, Cc07_g10560, Cc07_g10570, Cc07_g10940, Cc07_g11240, Cc07_g11300, Cc07_g12310, Cc07_g12800, Cc07_g14240, Cc07_g14950, Cc07_g15320, Cc07_g16120, Cc07_g16170,
Cc07_g16810, Cc07_g16830, Cc07_g16860, Cc07_g16930, Cc07_g17050, Cc07_g17070, Cc07_g17080, Cc07_g17090, Cc07_g17100, Cc07_g17110, Cc07_g17120, Cc07_g17130, Cc07_g17140, Cc07_g17150, Cc07_g17160, Cc07_g17170, Cc07_g17180, Cc07_g17190, Cc07_g17200, Cc07_g17210, Cc07_g17430, Cc07_g17940, Cc07_g18750, Cc07_g19730, Cc07_g21200,
Cc08_g00500, Cc08_g00690, Cc08_g00770, Cc08_g01220, Cc08_g02160, Cc08_g03040, Cc08_g03380, Cc08_g03590, Cc08_g03800, Cc08_g04050, Cc08_g04080, Cc08_g04310, Cc08_g04820, Cc08_g05020, Cc08_g05480, Cc08_g05540, Cc08_g05560, Cc08_g05650, Cc08_g05670, Cc08_g05800, Cc08_g06020, Cc08_g06110, Cc08_g06870, Cc08_g07750, Cc08_g07790,
Cc08_g07800, Cc08_g07900, Cc08_g08080, Cc08_g08370, Cc08_g08450, Cc08_g08800, Cc08_g08960, Cc08_g09440, Cc08_g09900, Cc08_g10230, Cc08_g10450, Cc08_g11070, Cc08_g11270, Cc08_g11730, Cc08_g11750, Cc08_g11960, Cc08_g12340, Cc08_g13510, Cc08_g13780, Cc08_g13830, Cc08_g13850, Cc08_g14000, Cc08_g14390, Cc08_g14520, Cc08_g14750,
Cc08_g14800, Cc08_g14900, Cc08_g15160, Cc08_g15560, Cc08_g15740, Cc08_g15810, Cc08_g16420, Cc08_g16570, Cc08_g16600, Cc08_g16650, Cc08_g16690, Cc08_g16700, Cc08_g16870, Cc08_g17100, Cc09_g00250, Cc09_g00490, Cc09_g01280, Cc09_g01420, Cc09_g01900, Cc09_g02830, Cc09_g02980, Cc09_g03010, Cc09_g03250, Cc09_g03390, Cc09_g04230,
Cc09_g04460, Cc09_g04710, Cc09_g04820, Cc09_g05230, Cc09_g05260, Cc09_g05500, Cc09_g05690, Cc09_g05910, Cc09_g06450, Cc09_g06470, Cc09_g06530, Cc09_g06540, Cc09_g06940, Cc09_g08060, Cc09_g08190, Cc09_g08780, Cc09_g08940, Cc09_g09000, Cc09_g09310, Cc09_g09430, Cc09_g09970, Cc09_g10290, Cc09_g10320, Cc10_g00350, Cc10_g00890,
Cc10_g00910, Cc10_g00940, Cc10_g00980, Cc10_g01960, Cc10_g02010, Cc10_g02210, Cc10_g02260, Cc10_g02550, Cc10_g02580, Cc10_g03280, Cc10_g03470, Cc10_g04210, Cc10_g05190, Cc10_g05720, Cc10_g06390, Cc10_g06510, Cc10_g06600, Cc10_g06790, Cc10_g07100, Cc10_g07210, Cc10_g07650, Cc10_g07770, Cc10_g08060, Cc10_g08910, Cc10_g09060,
Cc10_g09830, Cc10_g09890, Cc10_g09910, Cc10_g10320, Cc10_g10660, Cc10_g10810, Cc10_g11030, Cc10_g11670, Cc10_g11680, Cc10_g12070, Cc10_g12090, Cc10_g12230, Cc10_g12360, Cc10_g12380, Cc10_g12470, Cc10_g12680, Cc10_g12970, Cc10_g13000, Cc10_g13100, Cc10_g13250, Cc10_g13490, Cc10_g13580, Cc10_g13780, Cc10_g13840, Cc10_g14630,
Cc10_g14700, Cc10_g14940, Cc10_g15060, Cc10_g15850, Cc10_g16170, Cc10_g16350, Cc10_g16370, Cc11_g00160, Cc11_g00280, Cc11_g00830, Cc11_g00990, Cc11_g01380, Cc11_g01670, Cc11_g02500, Cc11_g02830, Cc11_g03900, Cc11_g04250, Cc11_g04530, Cc11_g04760, Cc11_g04950, Cc11_g05200, Cc11_g05380, Cc11_g05540, Cc11_g05700, Cc11_g05990,
Cc11_g06030, Cc11_g06470, Cc11_g06900, Cc11_g07010, Cc11_g07130, Cc11_g07400, Cc11_g08250, Cc11_g08350, Cc11_g08530, Cc11_g08940, Cc11_g09240, Cc11_g09260, Cc11_g09480, Cc11_g09840, Cc11_g10180, Cc11_g10310, Cc11_g10990, Cc11_g11050, Cc11_g11480, Cc11_g11920, Cc11_g12130, Cc11_g12140, Cc11_g12530, Cc11_g12540, Cc11_g12900,
Cc11_g13150, Cc11_g13210, Cc11_g13370, Cc11_g13490, Cc11_g13690, Cc11_g13750, Cc11_g13790, Cc11_g14330, Cc11_g14720, Cc11_g15100, Cc11_g15900, Cc11_g16260, Cc11_g16290, Cc11_g16430, Cc11_g16470, Cc11_g16660, Cc11_g16700, Cc11_g16840, Cc11_g16990, Cc11_g17170

Regulon: Cc02_g36980 targets
